Glycogen biosynthesis in Anaerocolumna sedimenticola

Class: Glycan biosynthesis. Proteins placed by automatic annotation (unreviewed entries).

Member: glucose-1-phosphate adenylyltransferase (EC 2.7.7.27). Genes: glgC (Ana3638_06565, A0A6P1TH45), glgC (Ana3638_08150, A0A6P1TKD1)
  alpha-D-glucose 1-phosphate + ATP + H(+) = ADP-alpha-D-glucose + diphosphate [RHEA:12120]
Member: starch synthase (EC 2.4.1.21). Genes: glgA (Ana3638_19790, A0A6P1TR83), glgA (Ana3638_08140, A0A6P1TTZ1)
  [(1->4)-alpha-D-glucosyl](n) + ADP-alpha-D-glucose = [(1->4)-alpha-D-glucosyl](n+1) + ADP + H(+) [RHEA:18189]
Other members. Genes: glgB (Ana3638_14480, A0A6P1TQK4)
